Molybdopterin biosynthesis in Novosphingobium chloroacetimidivorans

Class: Cofactor biosynthesis. Proteins placed by automatic annotation (unreviewed entries).

Member: molybdopterin synthase (EC 2.8.1.12). Genes: HNO88_000681 (A0A7W7NVJ9)
  2 [molybdopterin-synthase sulfur-carrier protein]-C-terminal-Gly-aminoethanethioate + cyclic pyranopterin phosphate + H2O = molybdopterin + 2 [molybdopterin-synthase sulfur-carrier protein]-C-terminal Gly-Gly + 2 H(+) [RHEA:26333]
Member: molybdopterin molybdotransferase (EC 2.10.1.1). Genes: HNO88_000346 (A0A7W7K7A1)
  adenylyl-molybdopterin + molybdate = Mo-molybdopterin + AMP + H(+) [RHEA:35047]
Member: GTP 3',8-cyclase (EC 4.1.99.22). Genes: moaA (HNO88_000679, A0A7W7K6X7)
  GTP + AH2 + S-adenosyl-L-methionine = (8S)-3',8-cyclo-7,8-dihydroguanosine 5'-triphosphate + 5'-deoxyadenosine + L-methionine + A + H(+) [RHEA:49576]
Member: cyclic pyranopterin monophosphate synthase (EC 4.6.1.17). Genes: moaC (HNO88_000345, A0A7W7NU03)
  (8S)-3',8-cyclo-7,8-dihydroguanosine 5'-triphosphate = cyclic pyranopterin phosphate + diphosphate [RHEA:49580]
Other members. Genes: HNO88_000369 (A0A7W7K6C8)
